MapMan bin: Lipid metabolism > sphingolipid biosynthesis > glycosylinositol phosphorylceramide (GIPC) biosynthesis > GIPC mannosyltransferase (GMT1)
Species: Fragaria vesca
Database: MapMan bin assignment (PLAZA 5.0)
Identifier: 5.4.14.3
Parent bin: Lipid metabolism > sphingolipid biosynthesis > glycosylinositol phosphorylceramide (GIPC) biosynthesis

Genes assigned to this bin (1):
- FvH4_7g24130
